Organism: Nymphaea colorata

Inferred computationally, by protein orthology, from the curated rice pathway; names of forms and residue numbers follow that pathway's proteins.

Steps in order:

(1) pantoyl lactone+beta-alanine->pantothenate
Inputs: pantoyl lactone + b-Ala
Outputs: PanK
Takes place in: cytosol
Catalysed by: NC12G0186770, pantoate-beta-alanine ligase activity (EC 6.3.2.1)
Where:
  pantoyl lactone = (R)-pantolactone
  b-Ala = beta-alanine zwitterion
  PanK = (R)-pantothenate
Next: step 2

(2) Pantothenate kinase
Inputs: PanK + ATP
Outputs: ADP + PPanK
Takes place in: cytosol
Catalysed by: Pantothenate kinase.
Where:
  PPanK = (R)-4'-phosphonatopantothenate(3-)
  Pantothenate kinase. = any of Homologues of pantothenate kinase 4 (LOC_OS06G21980.1), Homologues of pantothenate kinase (LOC_OS09G36270.1), NC2G0001200
  Homologues of pantothenate kinase 4 (LOC_OS06G21980.1) = any of NC3G0228610, NC9G0169770
  Homologues of pantothenate kinase (LOC_OS09G36270.1) = any of NC11G0124090, NC2G0009030
Follows, from another pathway: Pantoate--beta-alanine ligase

Genes (6): NC11G0124090, NC12G0186770, NC2G0001200, NC2G0009030, NC3G0228610, NC9G0169770

Pathway: Pantothenate and coenzyme A biosynthesis III
Plant Reactome R-NCO-1119394

Part of: Cofactor biosyntheses